# Valine, leucine and isoleucine biosynthesis - Tropicibacter oceani
KEGG pathway try00290
Organism: Tropicibacter oceani (Prokaryotes > Bacteria > Alphaproteobacteria > Tropicibacter)
Projected from a reference pathway through KEGG orthologs, so not all of it need apply to this organism.
Class: Metabolism > Amino acid metabolism

Valine/isoleucine biosynthesis, pyruvate => valine / 2-oxobutanoate => isoleucine (module M00019, complete in this genome):
1) Pyruvate => (S)-2-Acetolactate. (S)-2-Acetolactate + CO2 <=> 2 Pyruvate (R00226, EC 2.2.1.6). Catalysed by acetolactate synthase I/II/III large subunit: QF118_07095, QF118_09370, QF118_12255, QF118_17000; acetolactate synthase I/III small subunit: ilvN (QF118_12245).
2) (S)-2-Acetolactate <=> 3-Hydroxy-3-methyl-2-oxobutanoic acid (R05071, EC 1.1.1.86). Catalysed by ketol-acid reductoisomerase: ilvC (QF118_15655).
3) 3-Hydroxy-3-methyl-2-oxobutanoic acid <=> (R)-2,3-Dihydroxy-3-methylbutanoate. (R)-2,3-Dihydroxy-3-methylbutanoate + NADP+ <=> 3-Hydroxy-3-methyl-2-oxobutanoic acid + NADPH + H+ (R04440, EC 1.1.1.86). Catalysed by ketol-acid reductoisomerase: ilvC.
Alternative to steps 2-3: (S)-2-Acetolactate => (R)-2,3-Dihydroxy-3-methylbutanoate. (R)-2,3-Dihydroxy-3-methylbutanoate + NADP+ <=> (S)-2-Acetolactate + NADPH + H+ (R04439, EC 1.1.1.86). Catalysed by ketol-acid reductoisomerase: ilvC.
4) (R)-2,3-Dihydroxy-3-methylbutanoate => 3-Methyl-2-oxobutanoic acid. (R)-2,3-Dihydroxy-3-methylbutanoate <=> 3-Methyl-2-oxobutanoic acid + H2O (R04441, EC 4.2.1.9). Catalysed by dihydroxy-acid dehydratase: ilvD (QF118_01310).
5) 3-Methyl-2-oxobutanoic acid => L-Valine. L-Valine + 2-Oxoglutarate <=> 3-Methyl-2-oxobutanoic acid + L-Glutamate (R01214, EC 2.6.1.42). Catalysed by branched-chain amino acid aminotransferase: QF118_00090, QF118_00590, QF118_03320.
6) New starting compound: 2-Oxobutanoate => (S)-2-Aceto-2-hydroxybutanoate. Pyruvate + 2-Oxobutanoate <=> (S)-2-Aceto-2-hydroxybutanoate + CO2 (R08648, EC 2.2.1.6). Catalysed by acetolactate synthase I/II/III large subunit: QF118_07095, QF118_09370, QF118_12255, QF118_17000; acetolactate synthase I/III small subunit: ilvN.
7) (S)-2-Aceto-2-hydroxybutanoate <=> (R)-3-Hydroxy-3-methyl-2-oxopentanoate (R05069, EC 1.1.1.86). Catalysed by ketol-acid reductoisomerase: ilvC.
8) (R)-3-Hydroxy-3-methyl-2-oxopentanoate <=> (R)-2,3-Dihydroxy-3-methylpentanoate. (R)-2,3-Dihydroxy-3-methylpentanoate + NADP+ <=> (R)-3-Hydroxy-3-methyl-2-oxopentanoate + NADPH + H+ (R05068, EC 1.1.1.86). Catalysed by ketol-acid reductoisomerase: ilvC.
9) (R)-2,3-Dihydroxy-3-methylpentanoate => (S)-3-Methyl-2-oxopentanoic acid. (R)-2,3-Dihydroxy-3-methylpentanoate <=> (S)-3-Methyl-2-oxopentanoic acid + H2O (R05070, EC 4.2.1.9). Catalysed by dihydroxy-acid dehydratase: ilvD.
10) (S)-3-Methyl-2-oxopentanoic acid => L-Isoleucine. L-Isoleucine + 2-Oxoglutarate <=> (S)-3-Methyl-2-oxopentanoic acid + L-Glutamate (R02199, EC 2.6.1.42). Catalysed by branched-chain amino acid aminotransferase: QF118_00090, QF118_00590, QF118_03320.

Leucine biosynthesis, 2-oxoisovalerate => 2-oxoisocaproate (module M00432, complete in this genome):
1) 3-Methyl-2-oxobutanoic acid + Acetyl-CoA => alpha-Isopropylmalate. alpha-Isopropylmalate + CoA <=> Acetyl-CoA + 3-Methyl-2-oxobutanoic acid + H2O (R01213, EC 2.3.3.13). Catalysed by 2-isopropylmalate synthase: QF118_02670, cimA (QF118_15040).
2) alpha-Isopropylmalate <=> (2R,3S)-3-Isopropylmalate. alpha-Isopropylmalate <=> 2-Isopropylmaleate + H2O (R03968, EC 4.2.1.33). Catalysed by 3-isopropylmalate/(R)-2-methylmalate dehydratase large subunit: leuC (QF118_03975); 3-isopropylmalate/(R)-2-methylmalate dehydratase small subunit: leuD (QF118_03985). Then: (2R,3S)-3-Isopropylmalate <=> 2-Isopropylmaleate + H2O (R04001, EC 4.2.1.33). Catalysed by 3-isopropylmalate/(R)-2-methylmalate dehydratase large subunit: leuC; 3-isopropylmalate/(R)-2-methylmalate dehydratase small subunit: leuD.
3) (2R,3S)-3-Isopropylmalate => 4-Methyl-2-oxopentanoate. (2R,3S)-3-Isopropylmalate + NAD+ <=> (2S)-2-Isopropyl-3-oxosuccinate + NADH + H+ (R04426, EC 1.1.1.85). Catalysed by 3-isopropylmalate dehydrogenase: leuB (QF118_04010). Then: 4-Methyl-2-oxopentanoate + CO2 <=> (2S)-2-Isopropyl-3-oxosuccinate (R01652). Non-enzymatic.

Isoleucine biosynthesis, pyruvate => 2-oxobutanoate (module M00535, partly present):
1) Pyruvate => (R)-2-Methylmalate. Reaction R07399. No gene is listed for this step.
2) (R)-2-Methylmalate => 2-Methylmaleate. (R)-2-Methylmalate <=> 2-Methylmaleate + H2O (R03896, EC 4.2.1.35). Catalysed by 3-isopropylmalate/(R)-2-methylmalate dehydratase large subunit: leuC; 3-isopropylmalate/(R)-2-methylmalate dehydratase small subunit: leuD.
3) 2-Methylmaleate => D-erythro-3-Methylmalate. 2-Methylmaleate + H2O <=> D-erythro-3-Methylmalate (R03898, EC 4.2.1.35). Catalysed by 3-isopropylmalate/(R)-2-methylmalate dehydratase large subunit: leuC; 3-isopropylmalate/(R)-2-methylmalate dehydratase small subunit: leuD.
4) D-erythro-3-Methylmalate => 2-Oxobutanoate. 2-Oxobutanoate + CO2 + NADH + H+ <=> D-erythro-3-Methylmalate + NAD+ (R00994, EC 1.1.1.85). Catalysed by 3-isopropylmalate dehydrogenase: leuB.

Further reactions:
L-Threonine => 2-Oxobutanoate. L-Threonine <=> 2-Oxobutanoate + Ammonia (R00996, EC 4.3.1.19). Catalysed by threonine dehydratase: QF118_00200, QF118_01690, ilvA (QF118_03350), eutB (QF118_17055).
L-Leucine <=> 4-Methyl-2-oxopentanoate. L-Leucine + 2-Oxoglutarate <=> 4-Methyl-2-oxopentanoate + L-Glutamate (R01090, EC 2.6.1.42). Catalysed by branched-chain amino acid aminotransferase: QF118_00090, QF118_00590, QF118_03320.

Modules complete in this genome:
Valine/isoleucine biosynthesis, pyruvate => valine / 2-oxobutanoate => isoleucine (M00019)
Isoleucine biosynthesis, threonine => 2-oxobutanoate => isoleucine (M00570)
Leucine biosynthesis, 2-oxoisovalerate => 2-oxoisocaproate (M00432)
